Ligand: IGFL1
Organism: Pan troglodytes

Receptors in cell-cell communication lists:
1. IGFLR1: listed by ConnectomeDB2025; inferred from the human pair; PMID 21454693